Starch and sucrose metabolism - Thermococcus litoralis
KEGG pathway tlt00500
Organism: Thermococcus litoralis (Prokaryotes > Archaea > Methanobacteriota > Thermococcus)
Genes are placed on KEGG's reference pathway by orthology. The organism may not use every step.
Class: Metabolism > Carbohydrate metabolism

Glycogen biosynthesis, glucose-1P => glycogen/starch (module M00854, complete in this genome):
1) D-Glucose 1-phosphate => UDP-glucose. UTP + D-Glucose 1-phosphate <=> Diphosphate + UDP-glucose (R00289, EC 2.7.7.9). Catalysed by UTP--glucose-1-phosphate uridylyltransferase: OCC_01449.
2) UDP-glucose => Amylose. UDP-glucose + Amylose <=> UDP + Amylose (R00292, EC 2.4.1.242). Catalysed by glycogen synthase: OCC_09339.
3) From the substrate of step 1: D-Glucose 1-phosphate => ADP-glucose. Reaction R00948. No gene is listed for this step.
4) ADP-glucose => Amylose. ADP-glucose + Amylose <=> ADP + Amylose (R02421, EC 2.4.1.242). Catalysed by glycogen synthase: OCC_09339.
5) Amylose <=> Starch (R02110, EC 2.4.1.18). Catalysed by 1,4-alpha-glucan branching enzyme: OCC_00105.

Glycogen degradation, glycogen => glucose-6P (module M00855, partly present):
1) Starch => D-Glucose 1-phosphate. Starch + Orthophosphate <=> Amylose + D-Glucose 1-phosphate (R02111, EC 2.4.1.1). Catalysed by glycogen phosphorylase: OCC_08779; 4-alpha-glucanotransferase: OCC_10078.
2) D-Glucose 1-phosphate <=> D-Glucose 6-phosphate (R08639, EC 5.4.2.2). Catalysed by phosphomannomutase / phosphoglucomutase: OCC_09676.

Further reactions:
  D-Glucose + ADP-glucose => alpha,alpha-Trehalose. ADP-glucose + D-Glucose <=> alpha,alpha-Trehalose + ADP (R08946, EC 2.4.1.245). Catalysed by trehalose synthase: OCC_03547.
  D-Glucose + UDP-glucose => alpha,alpha-Trehalose. UDP-glucose + D-Glucose <=> alpha,alpha-Trehalose + UDP (R11306, EC 2.4.1.245). Catalysed by trehalose synthase: OCC_03547.
  D-Glucose 6-phosphate <=> D-Fructose 6-phosphate (R00771, EC 5.3.1.9). Catalysed by glucose-6-phosphate isomerase, archaeal: OCC_02282.
  Cellobiose => D-Glucose. Cellobiose + H2O <=> 2 D-Glucose (R00306, EC 3.2.1.21). Catalysed by beta-glucosidase: OCC_00402, OCC_04445.
  Cellodextrin => Cellobiose + D-Glucose. Cellodextrin + (n-2) H2O <=> (n-2) D-Glucose + Cellobiose (R02887, EC 3.2.1.21). Catalysed by beta-glucosidase: OCC_00402, OCC_04445.
  Starch <=> Dextrin + Maltose (R02112, EC 3.2.1.133). Catalysed by cyclomaltodextrinase / maltogenic alpha-amylase / neopullulanase: OCC_09349.
  Maltose => D-Glucose + Amylose. Amylose + n D-Glucose <=> n Maltose (R05196, EC 2.4.1.25). Catalysed by 4-alpha-glucanotransferase: OCC_10078.
  Cyclomaltodextrin => Maltodextrin. Cyclomaltodextrin + H2O <=> Maltodextrin (R03122, EC 3.2.1.54). Catalysed by cyclomaltodextrinase / maltogenic alpha-amylase / neopullulanase: OCC_09349.
  Maltodextrin => Maltose. Maltodextrin + H2O <=> Maltose (R11262, EC 3.2.1.133). Catalysed by cyclomaltodextrinase / maltogenic alpha-amylase / neopullulanase: OCC_09349.
  D-Fructose => D-Fructose 6-phosphate. ATP + D-Fructose <=> ADP + D-Fructose 6-phosphate (R00760, EC 2.7.1.4). Catalysed by fructokinase: OCC_03567.
  beta-D-Glucoside => D-Glucose. beta-D-Glucoside + H2O <=> D-Glucose + ROH (R03527, EC 3.2.1.21). Catalysed by beta-glucosidase: OCC_00402, OCC_04445.

Modules complete in this genome:
  Glycogen biosynthesis, glucose-1P => glycogen/starch (M00854)
